# Cyanoamino acid metabolism - Imperialibacter roseus
KEGG pathway iro00460
Organism: Imperialibacter roseus (Prokaryotes > Bacteria > Bacteroidota > Imperialibacter)
Genes are placed on KEGG's reference pathway by orthology. The organism may not use every step.
Only part of this genome's gene assignments is listed here.
Class: Metabolism > Metabolism of other amino acids

Reactions
  alpha-Aminopropiononitrile => Alanine. alpha-Aminopropiononitrile + 2 H2O <=> Alanine + Ammonia (R03542, EC 3.5.5.1). Catalysed by nitrilase: RT717_23710.
  gamma-Amino-gamma-cyanobutanoate => Glutamate. gamma-Amino-gamma-cyanobutanoate + 2 H2O <=> Glutamate + Ammonia (R01887, EC 3.5.5.1). Catalysed by nitrilase: RT717_23710.
  3-Cyano-L-alanine => gamma-Glutamyl-beta-cyanoalanine. 3-Cyano-L-alanine + L-Glutamate <=> gamma-Glutamyl-beta-cyanoalanine + H2O (R03970, EC 2.3.2.2). Catalysed by gamma-glutamyltranspeptidase / glutathione hydrolase: ggt (RT717_12380).
  3-Aminopropiononitrile => gamma-Glutamyl-beta-aminopropiononitrile. 3-Aminopropiononitrile + L-Glutamate <=> gamma-Glutamyl-beta-aminopropiononitrile + H2O (R03971, EC 2.3.2.2). Catalysed by gamma-glutamyltranspeptidase / glutathione hydrolase: ggt.
  Dhurrin => (S)-4-Hydroxymandelonitrile. Dhurrin + H2O <=> (S)-4-Hydroxymandelonitrile + beta-D-Glucose (R10035, EC 3.2.1.21). Catalysed by beta-glucosidase: bglX (RT717_08330), RT717_09060, RT717_09765; beta-glucosidase: RT717_00805.
  Glycine <=> L-Serine. 5,10-Methylenetetrahydrofolate + Glycine + H2O <=> Tetrahydrofolate + L-Serine (R00945, EC 2.1.2.1). Catalysed by glycine hydroxymethyltransferase: glyA (RT717_23655).
  Prunasin => Mandelonitrile. Prunasin + H2O <=> Mandelonitrile + D-Glucose (R02558, EC 3.2.1.21). Catalysed by beta-glucosidase: bglX, RT717_09060, RT717_09765; beta-glucosidase: RT717_00805.
  Amygdalin => Prunasin. Prunasin + D-Glucose <=> Amygdalin + H2O (R02985, EC 3.2.1.21). Catalysed by beta-glucosidase: bglX, RT717_09060, RT717_09765; beta-glucosidase: RT717_00805.
  Lotaustralin => (2R)-2-Hydroxy-2-methylbutanenitrile. Lotaustralin + H2O <=> (2R)-2-Hydroxy-2-methylbutanenitrile + beta-D-Glucose (R10039, EC 3.2.1.21). Catalysed by beta-glucosidase: bglX, RT717_09060, RT717_09765; beta-glucosidase: RT717_00805.
  Linamarin => Acetone cyanohydrin. Linamarin + H2O <=> Acetone cyanohydrin + beta-D-Glucose (R10040, EC 3.2.1.21). Catalysed by beta-glucosidase: bglX, RT717_09060, RT717_09765; beta-glucosidase: RT717_00805.
